Gluconeogenesis in Blastococcus saxobsidens DD2

Genome GCF_000284015.1 (Actinomycetota); 3 of 6 orthologous groups present.

- PpsA, Phosphoenolpyruvate synthase/pyruvate phosphate dikinase (COG0574; EC 2.7.9.1;EC 2.7.9.2): BLASA_RS05890 (WP_014375124.1, 602 aa), BLASA_RS05895 (WP_166486483.1, 359 aa), BLASA_RS07350 (WP_014375442.1, 910 aa), BLASA_RS07830 (WP_014375548.1, 687 aa)
- PckG, Phosphoenolpyruvate carboxykinase, GTP-dependent (COG1274; EC 4.1.1.32): BLASA_RS21595 (WP_014378396.1, 604 aa)
- SuhB, Archaeal fructose-1,6-bisphosphatase (COG0483; EC 3.1.3.11): BLASA_RS03100 (WP_014374548.1, 367 aa), BLASA_RS15040 (WP_014377046.1, 276 aa), BLASA_RS18375 (WP_014377721.1, 279 aa)
Not found in this genome: PckA (COG1866), Fbp (COG0158), FbpC (COG3855)
